L-tryptophan biosynthesis in Nocardia uniformis

Class: Amino-acid biosynthesis. Proteins placed by automatic annotation (unreviewed entries).

Sub-pathway: L-tryptophan from chorismate
Step 1 of 5: anthranilate synthase (EC 4.1.3.27). Genes: trpE (HLB23_19710, A0A849C393)
  chorismate + L-glutamine = anthranilate + pyruvate + L-glutamate + H(+) [RHEA:21732]
Step 2 of 5: anthranilate phosphoribosyltransferase (EC 2.4.2.18). Genes: trpD (HLB23_20405, A0A849C705)
  N-(5-phospho-beta-D-ribosyl)anthranilate + diphosphate = 5-phospho-alpha-D-ribose 1-diphosphate + anthranilate [RHEA:11768]
Step 3 of 5: phosphoribosylanthranilate isomerase (EC 5.3.1.24). Genes: trpF (HLB23_11675, A0A849BWB4)
  N-(5-phospho-beta-D-ribosyl)anthranilate = 1-(2-carboxyphenylamino)-1-deoxy-D-ribulose 5-phosphate [RHEA:21540]
Step 4 of 5: indole-3-glycerol-phosphate synthase (EC 4.1.1.48). Genes: trpC (HLB23_19700, A0A849C0C5)
  1-(2-carboxyphenylamino)-1-deoxy-D-ribulose 5-phosphate + H(+) = (1S,2R)-1-C-(indol-3-yl)glycerol 3-phosphate + CO2 + H2O [RHEA:23476]
Step 5 of 5: tryptophan synthase (EC 4.2.1.20). Genes: trpB (HLB23_19695, A0A849BZS9), trpA (HLB23_19690, A0A849BZX1), trpB (HLB23_32780, A0A849CDL5)
  (1S,2R)-1-C-(indol-3-yl)glycerol 3-phosphate + L-serine = D-glyceraldehyde 3-phosphate + L-tryptophan + H2O [RHEA:10532]
